Organism: Populus trichocarpa
Source: PlantGSEA

Genes (1):
Potri.017G073200

Gene list: KEGG_PROTEIN_FARNESYLTRANSFERASE_SUBUNIT_BETA
protein farnesyltransferase subunit beta
